MapMan bin: RNA processing > organelle machinery > ribonuclease activities > exoribonuclease (RNase R)
Species: Coffea canephora
Database: MapMan bin assignment (PLAZA 5.0)
Identifier: 16.11.1.2
Parent bin: RNA processing > organelle machinery > ribonuclease activities

Genes assigned to this bin (1):
- Cc06_g02560
